DNA replication in Pontibacter actiniarum

Class: Genetic information processing. Proteins placed by automatic annotation (unreviewed entries).

Member: ribonucleoside-diphosphate reductase (EC 1.17.4.1). Genes: CA264_16800 (A0A1X9YVT8), CA264_16805 (A0A1X9YVT9)
  a 2'-deoxyribonucleoside 5'-diphosphate + [thioredoxin]-disulfide + H2O = a ribonucleoside 5'-diphosphate + [thioredoxin]-dithiol [RHEA:23252]
